ABC transporters - Ornithinimicrobium faecis
KEGG pathway ofa02010
Organism: Ornithinimicrobium faecis (Prokaryotes > Bacteria > Actinomycetota > Ornithinimicrobium)
The steps and any description are KEGG's general ones. This genome's genes are matched to them by orthology.
Class: Environmental Information Processing > Membrane transport

The ATP-binding cassette (ABC) transporters form one of the largest known protein families, and are widespread in bacteria, archaea, and eukaryotes. They couple ATP hydrolysis to active transport of a wide variety of substrates such as ions, sugars, lipids, sterols, peptides, proteins, and drugs. The structure of a prokaryotic ABC transporter usually consists of three components; typically two integral membrane proteins each having six transmembrane segments, two peripheral proteins that bind and hydrolyze ATP, and a periplasmic (or lipoprotein) substrate-binding protein. Many of the genes for the three components form operons as in fact observed in many bacterial and archaeal genomes. On the other hand, in a typical eukaryotic ABC transporter, the membrane spanning protein and the ATP-binding protein are fused, forming a multi-domain protein with the membrane-spanning domain (MSD) and the nucleotide-binding domain (NBD).

## Interactions and regulation (reference wiring, genes placed by orthology)
- Key: -> activation, -| inhibition, => induced expression, =| repressed expression, --- binding, -+- dissociation, ..> indirect effect, -/- lost interaction, ... state change.
- Orthophosphate is linked to the complex of pstB + pstA + pstC + pstS (relation type not given)
- Teichoic acid is linked to the complex of NF556_04075 [tagH]/NF556_21090 [tagH] + NF556_04080 [tagG]/NF556_21095 [tagG] (relation type not given)
- Taurine is linked to the complex of NF556_19745 [tauB] + NF556_19735 [tauC] + NF556_19740 [tauA] (relation type not given)
- Lipo-oligosaccharide is linked to the complex of NF556_09870 [nodI] + NF556_09875 [nodJ]/NF556_09880 [nodJ] (relation type not given)
- Thiamine is linked to the complex of NF556_19640 [thiQ] + NF556_19645 [thiP] + NF556_19650 [thiB] (relation type not given)
- Molybdate is linked to the complex of NF556_03655 [modC] + NF556_03650 [modB] + modA (relation type not given)
- L-Cystine is linked to the complex of NF556_06005 [tcyC] + NF556_06010 [tcyB] + NF556_06015 [tcyA] (relation type not given)
- L-Glutamate is linked to the complex of NF556_12420 [gluA] + NF556_12435 [gluD] + NF556_12430 [gluC] + NF556_12425 [gluB] (relation type not given)
- Maltose/Maltodextrin is linked to the complex of ugpC + NF556_03580 [malF] + NF556_03575 [malE] (relation type not given)
- Betaine/Choline/L-Proline is linked to the complex of NF556_02990 [proV] + NF556_02985 [proW] + NF556_02980 [proX] (relation type not given)
- Betaine/Choline/L-Proline is linked to the complex of NF556_01815 [opuA] + NF556_01820 [opuBD]/NF556_01825 [opuBD] + NF556_01830 [opuC] (relation type not given)
- Galactose oligosaccharide/Cyclomaltodextrin/Maltodextrin is linked to the complex of ugpC + NF556_03585 [ganQ] (relation type not given)
- L-Valine/L-Leucine/L-Isoleucine is linked to the complex of NF556_02480 [livF] group (NF556_02480 [livF], NF556_05880 [livF], NF556_09230 [livF], NF556_11670 [livF], NF556_13095 [livF], NF556_15290 [livF], NF556_19100 [livF]) + NF556_02485 [livG] group (NF556_02485 [livG], NF556_05855 [livG], NF556_09225 [livG], NF556_11665 [livG], NF556_13100 [livG], NF556_15295 [livG], NF556_19095 [livG]) + NF556_02490 [livM] group (NF556_02490 [livM], NF556_05870 [livM], NF556_09240 [livM], NF556_11660 [livM], NF556_15300 [livM], NF556_19115 [livM]) + NF556_02495 [livH] group (NF556_02495 [livH], NF556_05865 [livH], NF556_09235 [livH], NF556_11655 [livH], NF556_13105 [livH], NF556_15305 [livH], NF556_19110 [livH]) + NF556_02500 [livK] group (NF556_02500 [livK], NF556_05875 [livK], NF556_09220 [livK], NF556_11675 [livK], NF556_13110 [livK], NF556_15310 [livK], NF556_19105 [livK]) (relation type not given)
- Melibiose/Raffinose/Isomaltotriose is linked to ugpC (relation type not given)
- Mannitol/D-Sorbitol is linked to ugpC (relation type not given)
- D-Methionine is linked to the complex of NF556_11975 [metN] + NF556_11970 [metI] + NF556_11980 [metQ] (relation type not given)
- Sucrose/Maltose/alpha,alpha-Trehalose is linked to ugpC (relation type not given)
- Oligopeptide is linked to the complex of NF556_15845 [oppF] + NF556_08185 [oppD] + NF556_15850 [oppC] + NF556_15855 [oppB] + NF556_15860 [oppA] (relation type not given)
- alpha,alpha-Trehalose/Maltose is linked to the complex of NF556_04725 [thuG] + NF556_04720 [thuF] + NF556_04715 [thuE] (relation type not given)
- Glutathione is linked to the complex of NF556_11785 [gsiD] + NF556_11795 [gsiB]/NF556_13615 [gsiB] (relation type not given)
- Cellobiose is linked to the complex of ugpC + NF556_08745 [cebG] + NF556_08740 [cebF] + NF556_08735 [cebE] (relation type not given)
- alpha-1,5-L-Arabinobiose/alpha-1,5-L-Arabinotriose/alpha-1,5-L-Arabinotetraose is linked to ugpC (relation type not given)
- Chitobiose is linked to the complex of NF556_06830 [dasC] + NF556_06825 [dasB] + NF556_06820 [dasA] + ugpC (relation type not given)
- Coelichelin/Fe-enterobactin is linked to NF556_20555 [fepD] (relation type not given)
- Fe(III)hydroxamate is linked to the complex of NF556_10775 [fhuD] + NF556_10780 [fhuB] + NF556_10770 [fhuC] (relation type not given)
- D-Glucose/D-Mannose is linked to ugpC (relation type not given)
- Adenosine/Inosine/Uridine is linked to the complex of NF556_14250 [bmpA] + NF556_14235 [nupC] + NF556_14245 [nupA] + NF556_14240 [nupB] (relation type not given)
- Zinc cation is linked to the complex of NF556_12625 [znuC] + NF556_12630 [znuB] + NF556_12620 [znuA] (relation type not given)
- D-Xylose is linked to the complex of NF556_16015 [xylG] + NF556_16020 [xylH] + NF556_16010 [xylF] (relation type not given)
- AI-2/D-Ribose/D-Xylose is linked to the complex of NF556_02135 [rbsA]/NF556_06930 [rbsA]/NF556_16205 [rbsA] + NF556_02130 [rbsC] group (NF556_02130 [rbsC], NF556_02140 [rbsC], NF556_06920 [rbsC], NF556_06925 [rbsC], NF556_16200 [rbsC]) + NF556_02125 [rbsB]/NF556_06915 [rbsB]/NF556_16210 [rbsB] (relation type not given)
- D-Galactofuranose is linked to the complex of NF556_07170 [ytfQ] + NF556_07175 [ytfR] + NF556_07180 [ytfT]/NF556_07185 [ytfT] (relation type not given)
- Biotin is linked to NF556_20585 [bioY] (relation type not given)
- D-Fructose is linked to NF556_06360 [frcB] (relation type not given)
- AI-2 is linked to the complex of NF556_16315 [lsrA] + NF556_16305 [lsrD] + NF556_16310 [lsrC] + lsrB (relation type not given)
- Biotin is linked to the complex of NF556_02025 [ecfT]/NF556_05355 [ecfT] + NF556_20585 [bioY] + NF556_05360 [ecfA2] (relation type not given)
- sn-Glycerol 3-phosphate is linked to the complex of NF556_19485 [ugpC] + NF556_19475 [ugpE] + NF556_19470 [ugpA] + NF556_19480 [ugpB] (relation type not given)

## Genes
- NF556_02485: ABC transporter ATP-binding protein [K01995]
- NF556_05855: ABC transporter ATP-binding protein [K01995]
- NF556_09225: ABC transporter ATP-binding protein [K01995]
- NF556_11665: ABC transporter ATP-binding protein [K01995]
- NF556_13100: branched-chain amino acid ABC transporter ATP-binding protein/permease [K01995]
- NF556_15295: ABC transporter ATP-binding protein [K01995]
- NF556_19095: ABC transporter ATP-binding protein [K01995]
- NF556_02480: ABC transporter ATP-binding protein [K01996]
- NF556_05880: ABC transporter ATP-binding protein [K01996]
- NF556_09230: ABC transporter ATP-binding protein [K01996]
- NF556_11670: ABC transporter ATP-binding protein [K01996]
- NF556_13095: ABC transporter ATP-binding protein [K01996]
- NF556_15290: ABC transporter ATP-binding protein [K01996]
- NF556_19100: ABC transporter ATP-binding protein [K01996]
- NF556_02495: branched-chain amino acid ABC transporter permease [K01997]
- NF556_05865: branched-chain amino acid ABC transporter permease [K01997]
- NF556_09235: branched-chain amino acid ABC transporter permease [K01997]
- NF556_11655: branched-chain amino acid ABC transporter permease [K01997]
- NF556_13105: branched-chain amino acid ABC transporter permease [K01997]
- NF556_15305: branched-chain amino acid ABC transporter permease [K01997]
- NF556_19110: branched-chain amino acid ABC transporter permease [K01997]
- NF556_02490: branched-chain amino acid ABC transporter permease [K01998]
- NF556_05870: branched-chain amino acid ABC transporter permease [K01998]
- NF556_09240: branched-chain amino acid ABC transporter permease [K01998]
- NF556_11660: branched-chain amino acid ABC transporter permease [K01998]
- NF556_15300: branched-chain amino acid ABC transporter permease [K01998]
- NF556_19115: branched-chain amino acid ABC transporter permease [K01998]
- NF556_02500: amino acid ABC transporter substrate-binding protein [K01999]
- NF556_05875: ABC transporter substrate-binding protein [K01999]
- NF556_09220: substrate-binding domain-containing protein [K01999]
- NF556_11675: ABC transporter substrate-binding protein [K01999]
- NF556_13110: ABC transporter substrate-binding protein [K01999]
- NF556_15310: ABC transporter substrate-binding protein [K01999]
- NF556_19105: ABC transporter substrate-binding protein [K01999]
- NF556_02990: glycine betaine/L-proline ABC transporter ATP-binding protein [K02000; EC 7.6.2.9]
- NF556_02985: proline/glycine betaine ABC transporter permease [K02001]
- NF556_02980: glycine betaine ABC transporter substrate-binding protein [K02002]
- NF556_03655: ABC transporter ATP-binding protein [K02017; EC 7.3.2.5]
- NF556_03650: ABC transporter permease [K02018]
- modA (NF556_03645): (GenBank) molybdate ABC transporter substrate-binding protein [K02020]
- pstB (NF556_03350): (GenBank) phosphate ABC transporter ATP-binding protein PstB [K02036; EC 7.3.2.1]
- pstC (NF556_03340): (GenBank) phosphate ABC transporter permease subunit PstC [K02037]
- pstA (NF556_03345): (GenBank) phosphate ABC transporter permease PstA [K02038]
- pstS (NF556_03335): (GenBank) phosphate ABC transporter substrate-binding protein PstS [K02040]
- NF556_19640: ABC transporter ATP-binding protein [K02062; EC 7.6.2.15]
- NF556_19645: iron ABC transporter permease [K02063]
- NF556_19650: thiamine ABC transporter substrate-binding protein [K02064]
- NF556_11975: methionine ABC transporter ATP-binding protein [K02071]
- NF556_11970: ABC transporter permease [K02072]
- NF556_11980: MetQ/NlpA family ABC transporter substrate-binding protein [K02073]
- NF556_06015: amino acid ABC transporter substrate-binding protein [K02424]
- NF556_20585: biotin transporter BioY [K03523]
- NF556_19480: ABC transporter substrate-binding protein [K05813]
- NF556_19470: sugar ABC transporter permease [K05814]
- NF556_19475: carbohydrate ABC transporter permease [K05815]
- NF556_19485: ABC transporter ATP-binding protein [K05816; EC 7.6.2.10]
- NF556_01830: ABC transporter substrate-binding protein [K05845]
- NF556_01820: ABC transporter permease subunit [K05846]
- NF556_01825: ABC transporter permease [K05846]
- NF556_01815: ATP-binding cassette domain-containing protein [K05847; EC 7.6.2.9]
- NF556_14250: BMP family ABC transporter substrate-binding protein [K07335]
- NF556_04080: ABC transporter permease [K09692]
- NF556_21095: ABC transporter permease [K09692]
- NF556_04075: ABC transporter ATP-binding protein [K09693; EC 7.5.2.4]
- NF556_21090: ABC transporter ATP-binding protein [K09693; EC 7.5.2.4]
- NF556_09875: ABC transporter permease [K09694]
- NF556_09880: ABC transporter permease [K09694]
- NF556_09870: ATP-binding cassette domain-containing protein [K09695]
- ftsX (NF556_13680): (GenBank) permease-like cell division protein FtsX [K09811]
- ftsE (NF556_13685): (GenBank) cell division ATP-binding protein FtsE [K09812]
- NF556_12620: metal ABC transporter substrate-binding protein [K09815]
- NF556_12630: metal ABC transporter permease [K09816]
- NF556_12625: metal ABC transporter ATP-binding protein [K09817; EC 7.2.2.20]
- NF556_12425: glutamate ABC transporter substrate-binding protein [K10005]
- NF556_12430: amino acid ABC transporter permease [K10006]
- NF556_12435: amino acid ABC transporter permease [K10007]
- NF556_12420: amino acid ABC transporter ATP-binding protein [K10008; EC 7.4.2.1]
- NF556_06010: amino acid ABC transporter permease [K10009]
- NF556_06005: amino acid ABC transporter ATP-binding protein [K10010; EC 7.4.2.1]
- NF556_03575: extracellular solute-binding protein [K10108]
- NF556_03580: ABC transporter permease subunit [K10109]
- ugpC (NF556_03570): (GenBank) sn-glycerol-3-phosphate ABC transporter ATP-binding protein UgpC [K10112; EC 7.5.2.-]
- ugpC (NF556_04730): (GenBank) sn-glycerol-3-phosphate ABC transporter ATP-binding protein UgpC [K10112; EC 7.5.2.-]
- NF556_04715: extracellular solute-binding protein [K10236]
- NF556_04720: sugar ABC transporter permease [K10237]
- NF556_04725: carbohydrate ABC transporter permease [K10238]
- NF556_08735: extracellular solute-binding protein [K10240]
- NF556_08740: sugar ABC transporter permease [K10241]
- NF556_08745: carbohydrate ABC transporter permease [K10242]
- NF556_02125: sugar ABC transporter substrate-binding protein [K10439]
- NF556_06915: substrate-binding domain-containing protein [K10439]
- NF556_16210: substrate-binding domain-containing protein [K10439]
- NF556_02130: ABC transporter permease [K10440]
- NF556_02140: ABC transporter permease [K10440]
- NF556_06920: ABC transporter permease [K10440]
- NF556_06925: ABC transporter permease [K10440]
- NF556_16200: ABC transporter permease [K10440]
- NF556_02135: sugar ABC transporter ATP-binding protein [K10441; EC 7.5.2.7]
- NF556_06930: sugar ABC transporter ATP-binding protein [K10441; EC 7.5.2.7]
- NF556_16205: ATP-binding cassette domain-containing protein [K10441; EC 7.5.2.7]
- NF556_16010: substrate-binding domain-containing protein [K10543]
- NF556_16020: sugar ABC transporter permease [K10544]
- NF556_16015: ATP-binding cassette domain-containing protein [K10545; EC 7.5.2.10]
- NF556_06360: substrate-binding domain-containing protein [K10552]
- lsrB (NF556_16300): (GenBank) autoinducer 2 ABC transporter substrate-binding protein LsrB [K10555]
- NF556_16310: hypothetical protein [K10556]
- NF556_16305: autoinducer 2 import system permease LsrD [K10557]
- NF556_16315: sugar ABC transporter ATP-binding protein [K10558]
- NF556_07175: sugar ABC transporter ATP-binding protein [K10820; EC 7.5.2.9]
- NF556_15845: ABC transporter ATP-binding protein [K10823]
- NF556_10770: ABC transporter ATP-binding protein [K10829; EC 7.2.2.16]
- NF556_19745: ABC transporter ATP-binding protein [K10831; EC 7.6.2.7]
- NF556_11795: ABC transporter substrate-binding protein [K13889]
- NF556_13615: ABC transporter substrate-binding protein [K13889]
- NF556_11785: ABC transporter permease [K13891]
- NF556_19740: ABC transporter substrate-binding protein [K15551]
- NF556_19735: ABC transporter permease subunit [K15552]
- NF556_15860: ABC transporter substrate-binding protein [K15580]
- NF556_15855: ABC transporter permease [K15581]
- NF556_15850: ABC transporter permease [K15582]
- NF556_08185: ABC transporter ATP-binding protein [K15583]
- NF556_03585: sugar ABC transporter permease [K15772]
- NF556_02025: energy-coupling factor transporter transmembrane protein EcfT [K16785]
- NF556_05355: energy-coupling factor transporter transmembrane protein EcfT [K16785]
- NF556_05360: energy-coupling factor ABC transporter ATP-binding protein [K16787; EC 7.-.-.-]
- NF556_06820: extracellular solute-binding protein [K17329]
- NF556_06825: sugar ABC transporter permease [K17330]
- NF556_06830: carbohydrate ABC transporter permease [K17331]
- NF556_12655: ATP-binding cassette domain-containing protein [K18230]
- NF556_14200: ATP-binding cassette domain-containing protein [K18230]
- NF556_18805: ABC transporter ATP-binding protein/permease [K18887]
- NF556_18800: ABC transporter ATP-binding protein/permease [K18888]
- NF556_20555: iron ABC transporter permease [K23186]
- NF556_10775: iron-siderophore ABC transporter substrate-binding protein [K23227]
- NF556_10780: iron ABC transporter permease [K23228]
- NF556_07170: ABC transporter substrate-binding protein [K23508]
- NF556_07180: ABC transporter permease [K23509]
- NF556_07185: ABC transporter permease [K23509]
- NF556_14240: ABC transporter permease [K23535]
- NF556_14235: ABC transporter permease [K23536]
- NF556_14245: ABC transporter ATP-binding protein [K23537]
